# Salmonella infection - Oenanthe melanoleuca (Eastern black-eared wheatear)
KEGG pathway oma05132
Organism: Oenanthe melanoleuca (Eastern black-eared wheatear) (Eukaryotes > Animals > Birds > Passeriformes)
Genes are placed on KEGG's reference pathway by orthology. The organism may not use every step.
Class: Human Diseases > Infectious disease: bacterial

Salmonella infection usually presents as a self-limiting gastroenteritis or the more severe typhoid fever and bacteremia. The common disease-causing Salmonella species in human is a single species, Salmonella enterica, which has numerous serovars. Following intestinal colonization Salmonella inject effector proteins into the host cells using a type III secretion system (T3SS), T3SS1. Then a small group of effector proteins induce rearrangement of the actin cytoskeleton resulting in membrane ruffles and rapid internalization of the bacteria.The T3SS2 is responsible for translocating effector proteins that direct Salmonella-containing vacuole (SCV) maturation. The majority of the bacteria are known to survive and replicate in SCV.

## Interactions and regulation (reference wiring, genes placed by orthology)
RAB5A/RAB5B/RAB5C binds PIK3C3.
RAB7A/RAB7B binds RILP.
RILP binds the complex of DYNC1H1 group (DYNC1H1, DYNC2H1, DYNC1I1, DYNC1I2, DYNC1LI1, DYNC1LI2, DYNC2LI1, DYNLL2, DYNLRB1, DYNLT1, DYNLT3, 130259873 [DYNLL], 130259874 [DYNLL]) + DCTN1 group (DCTN1, DCTN2, DCTN3, DCTN4, DCTN5, DCTN6, ACTR1A, ACTR10).
The complex of DYNC1H1 group + DCTN1 group binds the complex of TUBAL3 group (TUBAL3, TUBA8, TUBA1B, 130255332 [TUBA], 130255333 [TUBA], 130263577 [TUBA], 130265705 [TUBA], 130265707 [TUBA]) + TUBB6 group (TUBB6, TUBB3, TUBB4B, TUBB1, TUBB, 130249069 [TUBB], 130249070 [TUBB]).
RAB7A/RAB7B binds FYCO1.
FYCO1 binds KIF5B group (KIF5B, KIF5C, KIF5A, KLC4, KLC1).
KIF5B group binds the complex of TUBAL3 group + TUBB6 group.
ARL8B/ARL8A/130248312 [ARL8] binds PLEKHM2.
PLEKHM2 activates KIF5B group.
The complex of EXOC7 + EXOC2 + EXOC5 binds EXOC4.
PLEKHM2 inhibits RAB9A/RAB9B.
RAB9A/RAB9B indirectly activates M6PR.
RAB9A/RAB9B binds GCC2.
PFN1 indirectly activates ACTB/ACTG1/130257313 [ACTB_G1].
The complex of ANXA2 + S100A10 binds AHNAK/130254397 [AHNAK].
AHNAK/130254397 [AHNAK] binds ACTB/ACTG1/130257313 [ACTB_G1].
RALA activates the complex of EXOC2 + EXOC4 + EXOC5.
130256761 [ARHGEF26] activates RHOG/130253152 [RHOG].
RHOG/130253152 [RHOG] activates ELMO1/ELMO2.
CDC42 indirectly activates NOD1 and PAK1 group (PAK1, PAK3, 130253159 [PAK3], 130257845 [PAK3], 130264650 [PAK3], 130265027 [PAK3], 130265109 [PAK3], 130265110 [PAK3], 130265134 [PAK3], 130265209 [PAK3], 130265405 [PAK3], 130265430 [PAK3], 130265431 [PAK3], 130265432 [PAK3], 130265434 [PAK3], 130265437 [PAK3], 130265438 [PAK3], 130265439 [PAK3], 130265440 [PAK3], 130265441 [PAK3], 130265447 [PAK3], 130265448 [PAK3], 130265450 [PAK3], 130265451 [PAK3], 130265452 [PAK3], 130265453 [PAK3], 130265454 [PAK3], 130265456 [PAK3], 130265459 [PAK3], 130265460 [PAK3], 130265461 [PAK3], 130265562 [PAK3], 130265600 [PAK3], 130265824 [PAK3], 130266321 [PAK3], 130266779 [PAK3], 130266943 [PAK3], 130266945 [PAK3]).
PAK1 group activates MYO6 and RAF1 by phosphorylation.
MYO6 indirectly activates PIK3CA group (PIK3CA, PIK3CB, PIK3CD, PIK3C2A, PIK3C2G, 130266805 [PIK3CG]).
PIK3CA group is linked to CYTH4/CYTH3/CYTH1 via Phosphatidylinositol-3,4,5-trisphosphate.
PIK3CA group is linked to SNX9/SNX33/SNX18 via 1-Phosphatidyl-1D-myo-inositol 3,4-bisphosphate.
SNX9/SNX33/SNX18 indirectly activates WASL and DNM2.
CYTH4/CYTH3/CYTH1 activates ARF6.
ARF6 activates ARF1.
ARF1 activates the complex of WASF3/130253128 [WASF3] + ABI1 + BRK1 + NCKAP1 + CYFIP1/CYFIP2.
The complex of WASF3/130253128 [WASF3] + ABI1 + BRK1 + NCKAP1 + CYFIP1/CYFIP2 activates ACTR2 group (ACTR2, ACTR3B, ACTR3, ARPC5, ARPC5L, ARPC3, ARPC1A, ARPC1B, ARPC2).
ACTR2 group activates ACTB/ACTG1/130257313 [ACTB_G1].
RAF1 activates MAP2K1/MAP2K2 by phosphorylation.
MAP2K1/MAP2K2 activates MAPK1 by phosphorylation.
MAPK1 activates FOS/JUN.
FOS/JUN induces expression of 130262009 [IL1B]/130266786 [IL1B], IL6 and 130252725 [IL8]/130252726 [IL8]/130252727 [IL8].
NOD1 activates RIPK2/130258053 [RIPK2].
RIPK2/130258053 [RIPK2] indirectly activates the complex of NFKB1 + RELA.
The complex of NFKB1 + RELA induces expression of 130262009 [IL1B]/130266786 [IL1B], IL6 and 130252725 [IL8]/130252726 [IL8]/130252727 [IL8].
RHOA activates ROCK2.
RHOA indirectly activates NOD1.
ROCK2 activates FHOD1 and MYL2 group (MYL2, MYL9, MYL10, 130249125 [MYL12], 130249588 [MYL12]) by phosphorylation.
RAC1/130259143 [RAC1] indirectly activates NOD1 and PAK1 group.
RAC1/130259143 [RAC1] activates the complex of WASF3/130253128 [WASF3] + ABI1 + BRK1 + NCKAP1 + CYFIP1/CYFIP2.
HSP90AB1/HSP90AA1/HSP90B1 activates RIPK2/130258053 [RIPK2].
CSE1L activates KPNA1/KPNA3/KPNA4.
KPNA1/KPNA3/KPNA4 activates the complex of NFKB1 + RELA.
The complex of LY96 + TLR4 activates the complex of MYD88 + TIRAP.
The complex of MYD88 + TIRAP activates IRAK4.
IRAK4 activates TRAF6.
TRAF6 activates the complex of MAP3K7 + TAB1/TAB2/TAB3.
The complex of MAP3K7 + TAB1/TAB2/TAB3 activates the complex of IKBKB + CHUK + IKBKG, MAP2K3/MAP2K6 and MAP2K4/MAP2K7 by phosphorylation.
The complex of IKBKB + CHUK + IKBKG phosphorylates NFKBIA and RPS3.
NFKBIA dissociates from the complex of NFKB1 + RELA.
RPS3 activates the complex of NFKB1 + RELA.
MAP2K4/MAP2K7 activates MAPK10/MAPK8/MAPK9 by phosphorylation.
MAPK10/MAPK8/MAPK9 activates FOS/JUN by phosphorylation.
MAP2K3/MAP2K6 activates MAPK1 and MAPK11 group (MAPK11, MAPK12, MAPK13, MAPK14) by phosphorylation.
MAPK11 group activates FOS/JUN.
The complex of TLR2/130252788 [TLR2] + 130252626 [TLR6] activates the complex of MYD88 + TIRAP.
The complex of MYD88 + TIRAP activates IRAK4.
The complex of SKP1 + FBXO22 activates NFKBIA by ubiquitination.
TLR5 activates MYD88.
MYD88 activates IRAK4.
HRAS activates RAF1.
CTNNB1 activates TCF7 group (TCF7, TCF7L1, TCF7L2, LEF1).
TCF7 group induces expression of MYC.
TNFRSF1A activates the complex of TRADD + TRAF2 + RIPK1 + 130250579 [BIRC2_3].
The complex of TRADD + TRAF2 + RIPK1 + 130250579 [BIRC2_3] activates the complex of MAP3K7 + TAB1/TAB2/TAB3 and FADD.
FADD activates 130255261 [CASP8]/130255263 [CASP8].
130255261 [CASP8]/130255263 [CASP8] activates CASP3 and CASP7.
GAPDH activates the complex of TRADD + TRAF2 + RIPK1 + 130250579 [BIRC2_3].
RHOB/RHOH indirectly activates AKT3/AKT1/130262764 [AKT].
AKT3/AKT1/130262764 [AKT] indirectly inhibits CASP3.
TRAF6 indirectly inhibits BCL2.
TRAF6 indirectly activates BAX/BAK1.
BAX/BAK1 indirectly activates 130250318 [CYC].
TNFSF10 activates 130261979 [TNFRSF10A_B].
130261979 [TNFRSF10A_B] activates FADD.

## Genes
GAPDH (130267118): glyceraldehyde-3-phosphate dehydrogenase isoform X1 [K00134; EC 1.2.1.12]
PIK3C3 (130264983): phosphatidylinositol 3-kinase catalytic subunit type 3 [K00914; EC 2.7.1.137]
PIK3CA (130256737): phosphatidylinositol 4,5-bisphosphate 3-kinase catalytic subunit alpha isoform [K00922; EC 2.7.1.153]
PIK3CB (130256770): LOW QUALITY PROTEIN: phosphatidylinositol 4,5-bisphosphate 3-kinase catalytic subunit beta isoform [K00922; EC 2.7.1.153]
PIK3CD (130261585): phosphatidylinositol 4,5-bisphosphate 3-kinase catalytic subunit delta isoform isoform X1 [K00922; EC 2.7.1.153]
PIK3C2A (130254335): phosphatidylinositol 4-phosphate 3-kinase C2 domain-containing subunit alpha [K00923; EC 2.7.1.154]
PIK3C2G (130263803): LOW QUALITY PROTEIN: phosphatidylinositol 3-kinase C2 domain-containing subunit gamma [K00923; EC 2.7.1.154]
CTNNB1 (130249114): catenin beta 1 [K02105]
BAX (130250076): apoptosis regulator BAX [K02159]
BCL2 (130249137): apoptosis regulator Bcl-2 [K02161]
CASP3 (130252292): caspase-3 [K02187; EC 3.4.22.56]
FADD (130254053): FAS-associated death domain protein [K02373]
NFKB1 (130252126): nuclear factor NF-kappa-B p105 subunit isoform X1 [K02580]
TCF7 (130258940): transcription factor 7 isoform X1 [K02620]
HRAS (130253414): GTPase HRas [K02833]
RIPK1 (130250432): receptor-interacting serine/threonine-protein kinase 1 isoform X1 [K02861; EC 2.7.11.1]
RPS3 (130252752): small subunit ribosomal protein S3e [K02985]
SKP1 (130258942): S-phase kinase-associated protein 1 [K03094]
TNFRSF1A (130254769): tumor necrosis factor receptor superfamily member 1A isoform X1 [K03158]
TRADD (130258047): tumor necrosis factor receptor type 1-associated DEATH domain protein [K03171]
TRAF2 (130260219): TNF receptor-associated factor 2 isoform X1 [K03173; EC 2.3.2.27]
TRAF6 (130253546): TNF receptor-associated factor 6 [K03175; EC 2.3.2.27]
130264863: thioredoxin [K03671]
TXN2 (130265244): thioredoxin, mitochondrial [K03671]
HSP90AB1 (130251200): heat shock protein HSP 90-beta [K04079]
HSP90AA1 (130253553): heat shock protein HSP 90-alpha [K04079]
RAF1 (130258126): RAF proto-oncogene serine/threonine-protein kinase isoform X1 [K04366; EC 2.7.11.1]
MAP2K1 (130257462): dual specificity mitogen-activated protein kinase kinase 1 [K04368; EC 2.7.12.2]
MAP2K2 (130264419): dual specificity mitogen-activated protein kinase kinase 2 [K04369; EC 2.7.12.2]
MAPK1 (130259590): mitogen-activated protein kinase 1 [K04371; EC 2.7.11.24]
MYC (130250060): myc proto-oncogene protein [K04377]
FOS (130266853): protein c-Fos [K04379]
RAC1 (130259060): ras-related C3 botulinum toxin substrate 1 [K04392]
130259143: ras-related C3 botulinum toxin substrate 1 [K04392]
CDC42 (130261836): cell division control protein 42 homolog [K04393]
CASP7 (130254670): caspase-7 isoform X1 [K04397; EC 3.4.22.60]
130255261: caspase-8-like [K04398; EC 3.4.22.61]
130255263: caspase-8-like [K04398; EC 3.4.22.61]
TAB1 (130263507): TGF-beta-activated kinase 1 and MAP3K7-binding protein 1 [K04403]
TAB2 (130250537): TGF-beta-activated kinase 1 and MAP3K7-binding protein 2 isoform X1 [K04404]
PAK1 (130260359): serine/threonine-protein kinase PAK 1 [K04409; EC 2.7.11.1]
MAP3K7 (130251001): mitogen-activated protein kinase kinase kinase 7 isoform X1 [K04427; EC 2.7.11.25]
MAP2K4 (130260560): dual specificity mitogen-activated protein kinase kinase 4 isoform X1 [K04430; EC 2.7.12.2]
MAP2K7 (130263048): dual specificity mitogen-activated protein kinase kinase 7 isoform X1 [K04431; EC 2.7.12.2]
MAP2K3 (130259290): dual specificity mitogen-activated protein kinase kinase 3 isoform X1 [K04432; EC 2.7.12.2]
MAP2K6 (130260495): dual specificity mitogen-activated protein kinase kinase 6 [K04433; EC 2.7.12.2]
MAPK10 (130252708): mitogen-activated protein kinase 10 isoform X1 [K04440; EC 2.7.11.24]
MAPK8 (130254720): mitogen-activated protein kinase 8 isoform X1 [K04440; EC 2.7.11.24]
MAPK9 (130258632): mitogen-activated protein kinase 9 isoform X1 [K04440; EC 2.7.11.24]
MAPK11 (130248642): LOW QUALITY PROTEIN: mitogen-activated protein kinase 11 [K04441; EC 2.7.11.24]
MAPK12 (130248643): mitogen-activated protein kinase 12 [K04441; EC 2.7.11.24]
MAPK13 (130263680): mitogen-activated protein kinase 13 [K04441; EC 2.7.11.24]
MAPK14 (130263682): mitogen-activated protein kinase 14 isoform X1 [K04441; EC 2.7.11.24]
JUN (130256017): transcription factor Jun [K04448]
AKT3 (130250549): RAC-gamma serine/threonine-protein kinase isoform X1 [K04456; EC 2.7.11.1]
AKT1 (130254114): RAC-alpha serine/threonine-protein kinase [K04456; EC 2.7.11.1]
130262764: RAC-beta serine/threonine-protein kinase-like isoform X1 [K04456; EC 2.7.11.1]
CHUK (130255162): inhibitor of nuclear factor kappa-B kinase subunit alpha [K04467; EC 2.7.11.10]
TCF7L1 (130261854): transcription factor 7-like 1 isoform X1 [K04490]
TCF7L2 (130254705): transcription factor 7-like 2 isoform X1 [K04491]
LEF1 (130252146): lymphoid enhancer-binding factor 1 isoform X1 [K04492]
RHOA (130258181): transforming protein RhoA [K04513]
130262009: interleukin-1 beta-like [K04519]
130266786: interleukin-1 beta-like [K04519]
DCTN1 (130252104): dynactin subunit 1 isoform X1 [K04648]
TNFSF10 (130256712): tumor necrosis factor ligand superfamily member 10 [K04721]
130261979: tumor necrosis factor receptor superfamily member 10A-like isoform X1 [K04722]
MYD88 (130249978): myeloid differentiation primary response protein MyD88 [K04729]
IRAK4 (130262891): interleukin-1 receptor-associated kinase 4 [K04733; EC 2.7.11.1]
NFKBIA (130254071): NF-kappa-B inhibitor alpha [K04734]
RELA (130262766): transcription factor p65 isoform X1 [K04735]
LY96 (130249389): lymphocyte antigen 96 [K05400]
TIRAP (130262571): toll/interleukin-1 receptor domain-containing adapter protein [K05403]
IL6 (130248751): interleukin-6 [K05405]
130262481: interleukin-18-like isoform X1 [K05482]
130257313: actin, cytoplasmic type 5 [K05692]
ACTB (130259054): actin, cytoplasmic 1 [K05692]
ACTG1 (130260338): actin, cytoplasmic 2 [K05692]
PAK3 (130253028): serine/threonine-protein kinase PAK 3 [K05733; EC 2.7.11.1]
130253159: serine/threonine-protein kinase PAK 3-like [K05733; EC 2.7.11.1]
130257845: fibrous sheath CABYR-binding protein-like isoform X1 [K05733; EC 2.7.11.1]
130264650: serine/threonine-protein kinase PAK 3-like isoform X1 [K05733; EC 2.7.11.1]
130265027: serine/threonine-protein kinase PAK 3-like [K05733; EC 2.7.11.1]
130265109: serine/threonine-protein kinase PAK 3-like [K05733; EC 2.7.11.1]
130265110: serine/threonine-protein kinase PAK 3-like [K05733; EC 2.7.11.1]
130265134: serine/threonine-protein kinase PAK 3-like [K05733; EC 2.7.11.1]
130265209: serine/threonine-protein kinase PAK 3-like [K05733; EC 2.7.11.1]
130265405: serine/threonine-protein kinase PAK 3-like isoform X1 [K05733; EC 2.7.11.1]
130265430: serine/threonine-protein kinase PAK 3-like [K05733; EC 2.7.11.1]
130265431: LOW QUALITY PROTEIN: serine/threonine-protein kinase PAK 3-like [K05733; EC 2.7.11.1]
130265432: serine/threonine-protein kinase PAK 3-like [K05733; EC 2.7.11.1]
130265434: LOW QUALITY PROTEIN: uncharacterized protein LOC130265434 [K05733; EC 2.7.11.1]
130265437: serine/threonine-protein kinase PAK 3-like [K05733; EC 2.7.11.1]
130265438: serine/threonine-protein kinase PAK 3-like [K05733; EC 2.7.11.1]
130265439: LOW QUALITY PROTEIN: serine/threonine-protein kinase PAK 3-like [K05733; EC 2.7.11.1]
130265440: LOW QUALITY PROTEIN: serine/threonine-protein kinase PAK 3-like [K05733; EC 2.7.11.1]
130265441: serine/threonine-protein kinase PAK 3-like [K05733; EC 2.7.11.1]
130265447: serine/threonine-protein kinase PAK 3-like [K05733; EC 2.7.11.1]
130265448: serine/threonine-protein kinase PAK 3-like [K05733; EC 2.7.11.1]
130265450: serine/threonine-protein kinase PAK 3-like [K05733; EC 2.7.11.1]
130265451: serine/threonine-protein kinase PAK 3-like [K05733; EC 2.7.11.1]
130265452: serine/threonine-protein kinase PAK 3-like [K05733; EC 2.7.11.1]
130265453: serine/threonine-protein kinase PAK 3-like [K05733; EC 2.7.11.1]
130265454: serine/threonine-protein kinase PAK 3-like [K05733; EC 2.7.11.1]
130265456: serine/threonine-protein kinase PAK 3-like [K05733; EC 2.7.11.1]
130265459: serine/threonine-protein kinase PAK 3-like [K05733; EC 2.7.11.1]
130265460: LOW QUALITY PROTEIN: serine/threonine-protein kinase PAK 3-like [K05733; EC 2.7.11.1]
130265461: LOW QUALITY PROTEIN: serine/threonine-protein kinase PAK 3-like [K05733; EC 2.7.11.1]
130265562: serine/threonine-protein kinase PAK 3-like [K05733; EC 2.7.11.1]
130265600: uncharacterized protein LOC130265600 [K05733; EC 2.7.11.1]
130265824: germinal center kinase 1-like [K05733; EC 2.7.11.1]
130266321: uncharacterized protein LOC130266321 [K05733; EC 2.7.11.1]
130266779: serine/threonine-protein kinase PAK 3-like [K05733; EC 2.7.11.1]
130266943: serine/threonine-protein kinase PAK 3-like [K05733; EC 2.7.11.1]
130266945: serine/threonine-protein kinase PAK 3-like [K05733; EC 2.7.11.1]
CYFIP1 (130258391): cytoplasmic FMR1 interacting protein [K05749]
CYFIP2 (130258730): cytoplasmic FMR1 interacting protein [K05749]
NCKAP1 (130255448): NCK-associated protein 1 [K05750]
BRK1 (130258486): chromosome 3 open reading frame 10 [K05752]
ARPC5 (130256040): actin-related protein 2/3 complex subunit 5 [K05754]
ARPC5L (130260036): LOW QUALITY PROTEIN: actin-related protein 2/3 complex subunit 5-like protein [K05754]
ARPC3 (130259703): actin-related protein 2/3 complex subunit 3 [K05756]
ARPC1A (130259079): actin-related protein 2/3 complex subunit 1A [K05757]
ARPC1B (130259080): actin-related protein 2/3 complex subunit 1B [K05757]
ARPC2 (130255431): actin-related protein 2/3 complex subunit 2 [K05758]
PFN1 (130259004): profilin-1 [K05759]
130253128: actin-binding protein WASF3-like [K06083]
WASF3 (130258050): actin-binding protein WASF3 isoform X1 [K06083]
EXOC4 (130248493): exocyst complex component 4 isoform X1 [K06111]
PTPRC (130256271): receptor-type tyrosine-protein phosphatase C isoform X1 [K06478; EC 3.1.3.48]
EXOC7 (130260438): exocyst complex component 7 isoform X1 [K07195]
IKBKB (130261961): inhibitor of nuclear factor kappa-B kinase subunit beta [K07209; EC 2.7.11.10]
IKBKG (130266109): NF-kappa-B essential modulator isoform X1 [K07210]
TUBAL3 (130248498): tubulin alpha chain-like 3 [K07374]
130255332: tubulin alpha-5 chain [K07374]
130255333: tubulin alpha-4A chain-like [K07374]
130263577: tubulin alpha-8 chain [K07374]
TUBA8 (130264900): tubulin alpha-8 chain [K07374]
130265705: tubulin alpha-1A chain [K07374]
TUBA1B (130265706): tubulin alpha-1B chain [K07374]
130265707: tubulin alpha-1C chain isoform X1 [K07374]
TUBB6 (130248925): tubulin beta-6 chain [K07375]
130249069: tubulin beta-2 chain [K07375]
130249070: tubulin beta-1 chain [K07375]
TUBB3 (130258025): tubulin beta-3 chain [K07375]
TUBB4B (130260177): tubulin beta-4B chain [K07375]
TUBB1 (130261286): tubulin beta-1 chain [K07375]
TUBB (130262772): tubulin beta chain [K07375]
RALA (130249510): ras-related protein Ral-A [K07834]
RHOB (130251276): Ras homolog gene family, member B [K07856]
RHOG (130250948): Ras homolog gene family, member G [K07863]
130253152: Ras homolog gene family, member G [K07863]
RHOJ (130253921): rho-related GTP-binding protein RhoJ [K07864]
RHOH (130252801): Ras homolog gene family, member H [K07873]
RAB5A (130249109): ras-related protein Rab-5A [K07887]
RAB5B (130265734): ras-related protein Rab-5B [K07888]
RAB5C (130264002): ras-related protein Rab-5C [K07889]
RAB7A (130258420): ras-related protein Rab-7a [K07897; EC 3.6.5.2]
RAB7B (130263568): ras-related protein Rab-7b isoform X1 [K07898]
RAB9A (130258348): ras-related protein Rab-9A [K07899]
RAB9B (130253107): ras-related protein Rab-9B [K07900]
ARF1 (130250353): ADP-ribosylation factor 1 [K07937]
ARF6 (130253538): ADP-ribosylation factor 6 [K07941]
130248312: ADP-ribosylation factor-like protein 8B [K07955]
ARL8B (130258326): ADP-ribosylation factor-like protein 8B [K07955]
ARL8A (130263598): ADP-ribosylation factor-like protein 8A [K07955]
NOD1 (130250067): nucleotide-binding oligomerization domain-containing protein 1 isoform X1 [K08727]
130250318: cytochrome c [K08738]
RIPK2 (130249264): receptor-interacting serine/threonine-protein kinase 2 isoform X1 [K08846; EC 2.7.11.1]
130258053: receptor-interacting serine/threonine-protein kinase 2-like isoform X1 [K08846; EC 2.7.11.1]
MLKL (130257894): mixed lineage kinase domain-like protein [K08849; EC 2.7.11.1]
HSP90B1 (130248583): endoplasmin [K09487]
130252725: interleukin-8-like [K10030]
130252726: interleukin-8-like [K10030]
130252727: interleukin-8-like isoform X1 [K10030]
M6PR (130262258): cation-dependent mannose-6-phosphate receptor [K10089]
130252788: toll-like receptor 2 type-2 [K10159]
TLR2 (130252789): toll-like receptor 2 [K10159]
TLR4 (130260187): toll-like receptor 4 [K10160]
TLR5 (130251691): toll-like receptor 5 [K10168]
130252626: toll-like receptor 6 [K10169]
FBXO22 (130257289): F-box protein 22 [K10302]
MYL2 (130259779): myosin regulatory light chain 2, ventricular/cardiac muscle isoform [K10351]
MYO6 (130250815): unconventional myosin-VI isoform X1 [K10358]
KIF5B (130249991): kinesin-1 heavy chain isoform X1 [K10396; EC 5.6.1.3]
KIF5C (130255565): kinesin heavy chain [K10396; EC 5.6.1.3]
KIF5A (130265813): kinesin heavy chain [K10396; EC 5.6.1.3]
KLC4 (130251811): kinesin light chain 4 isoform X1 [K10407]
KLC1 (130253965): kinesin light chain 1 isoform X1 [K10407]
DYNC1H1 (130253397): cytoplasmic dynein 1 heavy chain 1 [K10413]
DYNC2H1 (130251593): cytoplasmic dynein 2 heavy chain 1 [K10414]
DYNC1I1 (130250449): cytoplasmic dynein 1 intermediate chain 1 isoform X1 [K10415]
DYNC1I2 (130255456): cytoplasmic dynein 1 intermediate chain 2 isoform X1 [K10415]
DYNC1LI1 (130249097): cytoplasmic dynein 1 light intermediate chain 1 [K10416]
DYNC1LI2 (130257767): cytoplasmic dynein 1 light intermediate chain 2 [K10416]
DYNC2LI1 (130251892): cytoplasmic dynein 2 light intermediate chain 1 isoform X1 [K10417]
130259873: dynein light chain 1, cytoplasmic-like [K10418]
130259874: dynein light chain 1, cytoplasmic [K10418]
DYNLL2 (130261110): dynein light chain 2, cytoplasmic isoform X1 [K10418]
DYNLRB1 (130261209): dynein light chain roadblock-type 1 [K10419]
DYNLT1 (130250978): dynein light chain Tctex-type 1 [K10420]
DYNLT3 (130255347): dynein light chain Tctex-type 3 [K10420]
DCTN2 (130265796): dynactin subunit 2 [K10424]
DCTN3 (130264659): dynactin subunit 3 [K10425]
DCTN4 (130258613): dynactin subunit 4 [K10426]
DCTN5 (130259131): dynactin subunit 5 [K10427]
DCTN6 (130252392): dynactin subunit 6 [K10428]
ELMO1 (130248970): engulfment and cell motility protein 1 [K12366]
MYL9 (130261380): myosin regulatory light polypeptide 9 [K12755]
MYL10 (130260877): myosin regulatory light chain 10 [K12756]
130249125: myosin regulatory light chain 2, smooth muscle minor isoform [K12757]
130249588: myosin regulatory light polypeptide 9-like [K12757]
TAB3 (130255091): TGF-beta-activated kinase 1 and MAP3K7-binding protein 3 isoform X1 [K12793]
130256761: rho guanine nucleotide exchange factor 26-like [K13744]
RILP (130260781): rab-interacting lysosomal protein isoform X1 [K13883]
BAK1 (130263807): bcl-2 homologous antagonist/killer [K14021]
PLEKHM2 (130261731): pleckstrin homology domain-containing family M member 2 isoform X1 [K15348]
130250579: inhibitor of apoptosis protein-like [K16060]
ACTR1A (130255237): alpha-centractin [K16575]
ACTR10 (130253618): actin-related protein 10 [K16576]
ANXA2 (130257595): annexin A2 [K17092]
ACTR2 (130250728): actin-related protein 2 [K17260]
S100A10 (130263464): protein S100-A10 [K17274]
ROCK2 (130250621): rho-associated protein kinase 2 isoform X1 [K17388; EC 2.7.11.39]
EXOC2 (130249450): exocyst complex component 2 [K17637]
SNX9 (130250527): sorting nexin-9 isoform X1 [K17923]
SNX33 (130257141): sorting nexin-33 [K17923]
SNX18 (130265185): sorting nexin-18 [K17923]
CSE1L (130261350): exportin-2 (importin alpha re-exporter) [K18423]
CYTH4 (130248447): cytohesin-4 isoform X1 [K18441]
CYTH3 (130259351): cytohesin-3 isoform X1 [K18441]
CYTH1 (130260562): cytohesin-1 isoform X1 [K18441]
ACTR3B (130249899): actin-related protein 3B [K18584]
ACTR3 (130255432): actin-related protein 3 [K18584]
ELMO2 (130261308): engulfment and cell motility protein 2 [K18985]
EXOC5 (130253874): exocyst complex component 5 [K19984]
VPS11 (130262411): vacuolar protein sorting-associated protein 11 homolog [K20179]
VPS16 (130252109): vacuolar protein sorting-associated protein 16 homolog isoform X1 [K20180]
VPS18 (130254133): vacuolar protein sorting-associated protein 18 homolog [K20181]
VPS33A (130259536): vacuolar protein sorting-associated protein 33A [K20182]
VPS39 (130254054): vam6/Vps39-like protein isoform X1 [K20183]
VPS41 (130249229): vacuolar protein sorting-associated protein 41 homolog isoform X1 [K20184]
GCC2 (130251515): GRIP and coiled-coil domain-containing protein 2 [K20282]
130266805: phosphatidylinositol 4,5-bisphosphate 3-kinase catalytic subunit gamma isoform-like [K21289; EC 2.7.1.153]
FYCO1 (130249065): FYVE and coiled-coil domain-containing protein 1 isoform X1 [K21954]
PLEKHM1 (130264071): pleckstrin homology domain-containing family M member 1 isoform X1 [K23282]
DNM2 (130262715): dynamin-2 isoform X1 [K23484; EC 3.6.5.5]
KPNA3 (130249552): importin subunit alpha-4/3 [K23583]
KPNA4 (130256543): importin subunit alpha-4/3 [K23583]
WASL (130263721): actin nucleation-promoting factor WASL isoform X1 [K23612]
ABI1 (130249010): abl interactor 1 [K23649]
130254397: neuroblast differentiation-associated protein AHNAK [K23934]
AHNAK (130262701): neuroblast differentiation-associated protein AHNAK [K23934]
ACBD3 (130251516): Golgi resident protein GCP60 [K23935]
FHOD1 (130257624): FH1/FH2 domain-containing protein 1 isoform X1 [K23938]
KPNA1 (130258880): importin subunit alpha-5 [K23940]
